S-adenosyl-L-methionine biosynthesis in Flavobacterium fluviale

Class: Amino-acid biosynthesis. Proteins placed by automatic annotation (unreviewed entries).

Sub-pathway: S-adenosyl-L-methionine from L-methionine
Step 1 of 1: methionine adenosyltransferase (EC 2.5.1.6). Genes: metK (HYN86_06890, A0A344LQZ8)
  L-methionine + ATP + H2O = S-adenosyl-L-methionine + phosphate + diphosphate [RHEA:21080]
